L-proline biosynthesis in Desulfonauticus submarinus

Class: Amino-acid biosynthesis. Proteins placed by automatic annotation (unreviewed entries).

Sub-pathway: L-glutamate 5-semialdehyde from L-glutamate
Step 1 of 2: glutamate 5-kinase (EC 2.7.2.11). Genes: proB (SAMN04488516_11055, A0A1H0F375)
  L-glutamate + ATP = L-glutamyl 5-phosphate + ADP [RHEA:14877]
Step 2 of 2: glutamate-5-semialdehyde dehydrogenase (EC 1.2.1.41). Genes: proA (SAMN04488516_101474, A0A1H0AM68)
  L-glutamate 5-semialdehyde + phosphate + NADP(+) = L-glutamyl 5-phosphate + NADPH + H(+) [RHEA:19541]

Sub-pathway: L-proline from L-glutamate 5-semialdehyde
Step 1 of 1: pyrroline-5-carboxylate reductase (EC 1.5.1.2). Genes: proC (SAMN04488516_101435, A0A1H0AIT7)
  L-proline + NADP(+) = (S)-1-pyrroline-5-carboxylate + NADPH + 2 H(+) [RHEA:14109]
  L-proline + NAD(+) = (S)-1-pyrroline-5-carboxylate + NADH + 2 H(+) [RHEA:14105]
